Organism: Rhodovulum bhavnagarense. Proteins placed by automatic annotation (unreviewed entries).

Sub-pathway: pyridoxine 5'-phosphate from D-erythrose 4-phosphate
Step 4 of 5: 4-hydroxythreonine-4-phosphate dehydrogenase (EC 1.1.1.262). Genes: pdxA (EV663_101519, A0A4R2RTL9)
  4-(phosphooxy)-L-threonine + NAD(+) = 3-amino-2-oxopropyl phosphate + CO2 + NADH [RHEA:32275]
Step 5 of 5: pyridoxine 5'-phosphate synthase (EC 2.6.99.2). Genes: pdxJ (EV663_11332, A0A4V2SVX2)
  3-amino-2-oxopropyl phosphate + 1-deoxy-D-xylulose 5-phosphate = pyridoxine 5'-phosphate + phosphate + 2 H2O + H(+) [RHEA:15265]

Pathway: pyridoxine 5'-phosphate biosynthesis (cofactor biosynthesis) in Rhodovulum bhavnagarense.
